Organism: Lujinxingia vulgaris. Proteins placed by automatic annotation (unreviewed entries).

Sub-pathway: thiamine phosphate from 4-amino-2-methyl-5-diphosphomethylpyrimidine and 4-methyl-5-(2-phosphoethyl)-thiazole
Step 1 of 1: thiamine phosphate synthase (EC 2.5.1.3). Genes: thiE (FRC98_19765, A0A5C6X4C1)
  2-(2-carboxy-4-methylthiazol-5-yl)ethyl phosphate + 4-amino-2-methyl-5-(diphosphooxymethyl)pyrimidine + 2 H(+) = thiamine phosphate + CO2 + diphosphate [RHEA:47848]
  2-[(2R,5Z)-2-carboxy-4-methylthiazol-5(2H)-ylidene]ethyl phosphate + 4-amino-2-methyl-5-(diphosphooxymethyl)pyrimidine + 2 H(+) = thiamine phosphate + CO2 + diphosphate [RHEA:47844]
  4-methyl-5-(2-phosphooxyethyl)-thiazole + 4-amino-2-methyl-5-(diphosphooxymethyl)pyrimidine + H(+) = thiamine phosphate + diphosphate [RHEA:22328]

Sub-pathway: thiamine diphosphate from thiamine phosphate
Step 1 of 1: thiamine-phosphate kinase (EC 2.7.4.16). Genes: thiL (FRC98_03515, A0A5C6XC21)
  thiamine phosphate + ATP = thiamine diphosphate + ADP [RHEA:15913]

Not placed at a step:
Member: thiazole synthase (EC 2.8.1.10). Genes: thiG (FRC98_17710, A0A5C6XAA0)
  [ThiS sulfur-carrier protein]-C-terminal-Gly-aminoethanethioate + 2-iminoacetate + 1-deoxy-D-xylulose 5-phosphate = [ThiS sulfur-carrier protein]-C-terminal Gly-Gly + 2-[(2R,5Z)-2-carboxy-4-methylthiazol-5(2H)-ylidene]ethyl phosphate + 2 H2O + H(+) [RHEA:26297]
Member: aminopyrimidine aminohydrolase (EC 3.5.99.2). Genes: tenA (FRC98_20115, A0A5C6X321)
  4-amino-5-aminomethyl-2-methylpyrimidine + H2O = 4-amino-5-hydroxymethyl-2-methylpyrimidine + NH4(+) [RHEA:31799]
  thiamine + H2O = 5-(2-hydroxyethyl)-4-methylthiazole + 4-amino-5-hydroxymethyl-2-methylpyrimidine + H(+) [RHEA:17509]
Other members. Genes: thiD (FRC98_18115, A0A5C6X0Y8), thiO (FRC98_14845, A0A5C6XAY6), FRC98_14820 (A0A5C6XCV8)

Pathway: thiamine diphosphate biosynthesis (cofactor biosynthesis) in Lujinxingia vulgaris.
